Organism: Acinetobacter kookii. Proteins placed by automatic annotation (unreviewed entries).

Member: D-alanine--D-alanine ligase (EC 6.3.2.4). Genes: ddl (SAMN05421732_11172, A0A1G6NX36)
  2 D-alanine + ATP = D-alanyl-D-alanine + ADP + phosphate + H(+) [RHEA:11224]
Member: UDP-N-acetylmuramate dehydrogenase (EC 1.3.1.98). Genes: murB (SAMN05421732_101221, A0A1G6GQA9)
  UDP-N-acetyl-alpha-D-muramate + NADP(+) = UDP-N-acetyl-3-O-(1-carboxyvinyl)-alpha-D-glucosamine + NADPH + H(+) [RHEA:12248]
Member: glutamate racemase (EC 5.1.1.3). Genes: murI (SAMN05421732_102183, A0A1G6HS43)
  L-glutamate = D-glutamate [RHEA:12813]
Member: UDP-N-acetylmuramoyl-L-alanine--D-glutamate ligase (EC 6.3.2.9). Genes: murD (SAMN05421732_102264, A0A1G6HXX9)
  UDP-N-acetyl-alpha-D-muramoyl-L-alanine + D-glutamate + ATP = UDP-N-acetyl-alpha-D-muramoyl-L-alanyl-D-glutamate + ADP + phosphate + H(+) [RHEA:16429]
Member: UDP-N-acetylglucosamine 1-carboxyvinyltransferase (EC 2.5.1.7). Genes: murA (SAMN05421732_101920, A0A1G6HBH0)
  phosphoenolpyruvate + UDP-N-acetyl-alpha-D-glucosamine = UDP-N-acetyl-3-O-(1-carboxyvinyl)-alpha-D-glucosamine + phosphate [RHEA:18681]
Member: UDP-N-acetylmuramate--L-alanine ligase (EC 6.3.2.8). Genes: murC (SAMN05421732_11173, A0A1G6NX64)
  UDP-N-acetyl-alpha-D-muramate + L-alanine + ATP = UDP-N-acetyl-alpha-D-muramoyl-L-alanine + ADP + phosphate + H(+) [RHEA:23372]
Member: UDP-N-acetylmuramoyl-L-alanyl-D-glutamate--2,6-diaminopimelate ligase (EC 6.3.2.13). Genes: murE (SAMN05421732_10883, A0A1G6MKI2)
  UDP-N-acetyl-alpha-D-muramoyl-L-alanyl-D-glutamate + meso-2,6-diaminopimelate + ATP = UDP-N-acetyl-alpha-D-muramoyl-L-alanyl-gamma-D-glutamyl-meso-2,6-diaminopimelate + ADP + phosphate + H(+) [RHEA:23676]
Member: peptidoglycan glycosyltransferase (EC 2.4.99.28). Genes: SAMN05421732_101446 (A0A1G6GWT5), mtgA (SAMN05421732_101692, A0A1G6H506), ftsW (SAMN05421732_102263, A0A1G6HYC8), mrdB (SAMN05421732_103247, A0A1G6JAC8), SAMN05421732_10879 (A0A1G6MK77)
  [GlcNAc-(1->4)-Mur2Ac(oyl-L-Ala-gamma-D-Glu-L-Lys-D-Ala-D-Ala)](n)-di-trans,octa-cis-undecaprenyl diphosphate + beta-D-GlcNAc-(1->4)-Mur2Ac(oyl-L-Ala-gamma-D-Glu-L-Lys-D-Ala-D-Ala)-di-trans,octa-cis-undecaprenyl diphosphate = [GlcNAc-(1->4)-Mur2Ac(oyl-L-Ala-gamma-D-Glu-L-Lys-D-Ala-D-Ala)](n+1)-di-trans,octa-cis-undecaprenyl diphosphate + di-trans,octa-cis-undecaprenyl diphosphate + H(+) [RHEA:23708]
Member: UDP-N-acetylmuramoyl-tripeptide--D-alanyl-D-alanine ligase (EC 6.3.2.10). Genes: murF (SAMN05421732_10882, A0A1G6MKK2)
  D-alanyl-D-alanine + UDP-N-acetyl-alpha-D-muramoyl-L-alanyl-gamma-D-glutamyl-meso-2,6-diaminopimelate + ATP = UDP-N-acetyl-alpha-D-muramoyl-L-alanyl-gamma-D-glutamyl-meso-2,6-diaminopimeloyl-D-alanyl-D-alanine + ADP + phosphate + H(+) [RHEA:28374]
Member: phospho-N-acetylmuramoyl-pentapeptide-transferase (EC 2.7.8.13). Genes: mraY (SAMN05421732_10881, A0A1G6MKI1)
  UDP-N-acetyl-alpha-D-muramoyl-L-alanyl-gamma-D-glutamyl-meso-2,6-diaminopimeloyl-D-alanyl-D-alanine + di-trans,octa-cis-undecaprenyl phosphate = di-trans,octa-cis-undecaprenyl diphospho-N-acetyl-alpha-D-muramoyl-L-alanyl-D-glutamyl-meso-2,6-diaminopimeloyl-D-alanyl-D-alanine + UMP [RHEA:28386]
Member: undecaprenyldiphospho-muramoylpentapeptide beta-N-acetylglucosaminyltransferase (EC 2.4.1.227). Genes: murG (SAMN05421732_11174, A0A1G6NV78)
  di-trans,octa-cis-undecaprenyl diphospho-N-acetyl-alpha-D-muramoyl-L-alanyl-D-glutamyl-meso-2,6-diaminopimeloyl-D-alanyl-D-alanine + UDP-N-acetyl-alpha-D-glucosamine = di-trans,octa-cis-undecaprenyl diphospho-[N-acetyl-alpha-D-glucosaminyl-(1->4)]-N-acetyl-alpha-D-muramoyl-L-alanyl-D-glutamyl-meso-2,6-diaminopimeloyl-D-alanyl-D-alanine + UDP + H(+) [RHEA:31227]
Other members. Genes: SAMN05421732_101493 (A0A1G6GYG2), SAMN05421732_101751 (A0A1G6H662), SAMN05421732_10648 (A0A1G6L812), mrdA (SAMN05421732_106108, A0A1G6LCW2), ftsI (SAMN05421732_10884, A0A1G6MLH3), murJ (SAMN05421732_11233, A0A1G6P137)

Pathway: peptidoglycan biosynthesis (cell wall biogenesis) in Acinetobacter kookii.
